Mismatch repair - Lactobacillus crispatus
KEGG pathway lcr03430
Organism: Lactobacillus crispatus (Prokaryotes > Bacteria > Bacilli > Lactobacillus)
Genes are placed on KEGG's reference pathway by orthology. The organism may not use every step.
Class: Genetic Information Processing > Replication and repair

DNA mismatch repair (MMR) is a highly conserved biological pathway that plays a key role in maintaining genomic stability. MMR corrects DNA mismatches generated during DNA replication, thereby preventing mutations from becoming permanent in dividing cells. MMR also suppresses homologous recombination and was recently shown to play a role in DNA damage signaling. Defects in MMR are associated with genome-wide instability, predisposition to certain types of cancer including HNPCC, resistance to certain chemotherapeutic agents, and abnormalities in meiosis and sterility in mammalian systems. The Escherichia coli MMR pathway has been extensively studied and is well characterized. In E. coli, the mismatch-activated MutS-MutL-ATP complex licenses MutH to incise the nearest unmethylated GATC sequence. UvrD and an exonuclease generate a gap. This gap is filled by pol III and DNA ligase. The GATC sites are then methylated by Dam. Several human MMR proteins have been identified based on their homology to E. coli MMR proteins. These include human homologs of MutS and MutL. Although E. coli MutS and MutL proteins are homodimers, human MutS and MutL homologs are heterodimers. The role of hemimethylated dGATC sites as a signal for strand discrimination is not conserved from E. coli to human. Human MMR is presumed to be nick-directed in vivo, and is thought to discriminate daughter and template strands using a strand-specific nick.

Genes
  mutS1 (LCRIS_00405): DNA mismatch repair protein mutS [K03555]
  mutS2 (LCRIS_00418): DNA mismatch repair protein MutS2 [K07456]
  LCRIS_01135: MutS family protein [K07456]
  mutL (LCRIS_00406): DNA mismatch repair protein mutL [K03572]
  pcrA (LCRIS_00527): ATP-dependent DNA helicase PcrA [K03657; EC 5.6.2.4]
  uvrD (LCRIS_01703): ATP-dependent DNA helicase [K03657; EC 5.6.2.4]
  xseA (LCRIS_01340): Exodeoxyribonuclease VII, large subunit [K03601; EC 3.1.11.6]
  xseB (LCRIS_01339): Exodeoxyribonuclease VII, small subunit [K03602; EC 3.1.11.6]
  recJ (LCRIS_01261): Single-stranded-DNA-specific exonuclease RecJ [K07462; EC 3.1.-.-]
  ssb (LCRIS_00008): Single-stranded DNA-binding protein [K03111]
  dnaE (LCRIS_01006): DNA polymerase III, alpha subunit [K02337; EC 2.7.7.7]
  polC (LCRIS_01277): DNA polymerase III, alpha subunit [K03763; EC 2.7.7.7]
  dnaN (LCRIS_00002): DNA polymerase III, beta subunit [K02338; EC 2.7.7.7]
  dnaX (LCRIS_00376): DNA polymerase III, gamma/tau subunit [K02343; EC 2.7.7.7]
  holA (LCRIS_00860): DNA polymerase III, delta subunit [K02340; EC 2.7.7.7]
  holB (LCRIS_00384): DNA polymerase III, delta subunit [K02341; EC 2.7.7.7]
  dnaQ1 (LCRIS_00715): DNA polymerase III, epsilon subunit related 3'-5' exonuclease [K02342; EC 2.7.7.7]
  dnaQ2 (LCRIS_01675): DNA polymerase III [K02342; EC 2.7.7.7]
  ligA (LCRIS_00528): DNA ligase [K01972; EC 6.5.1.2]
